Erwinia amylovora Ea1/79Sm

Carbohydrate-active enzymes of this genome, by CAZy family (locus or protein name [GenBank protein]).
Taxonomy ID: 552
Lineage: cellular organisms; Bacteria; Pseudomonadati; Pseudomonadota; Gammaproteobacteria; Enterobacterales; Erwiniaceae; Erwinia
Glycoside Hydrolases (GH) in 37 proteins; GlycosylTransferases (GT) in 49 proteins; Polysaccharide Lyases (PL) in 2 proteins; Carbohydrate Esterases (CE) in 3 proteins; Auxiliary Activitys (AA) in 1 proteins; Carbohydrate-Binding Modules (CBM) in 9 proteins

GH1 (2): IYV53_02595 [QPG14977.1]; IYV53_02590 [QPG14976.1]
GH2 (1): IYV53_04580 [QPG15332.1]
GH3 (2): IYV53_07270 (NagZ) [QPG15823.1]; IYV53_06120 (BglX) [QPG15613.1]
GH8 (1): IYV53_00335 [QPG16110.1]
GH13 (3): IYV53_10180 (AmyA) [QPG13223.1]; IYV53_08935 [QPG12999.1]; IYV53_00960 [QPG14674.1]
GH15 (1): IYV53_06085 [QPG15607.1]
GH19 (1): IYV53_02920 [QPG15038.1]
GH20 (1): IYV53_01990 [QPG14865.1]
GH23 (4): IYV53_02995 (MltC) [QPG15049.1]; IYV53_14005 (SltY) [QPG16231.1]; IYV53_07540 (EmtA) [QPG15874.1]; IYV53_12375 (MltF) [QPG13613.1]
GH23+CBM50+CBM50 (1): IYV53_04230 (MltD) [QPG15266.1]
GH28 (1): IYV53_10345 [QPG13249.1]
GH32 (2): IYV53_07850 [QPG15929.1]; IYV53_08730 (fragment) [QPG16091.1]
GH37 (2): IYV53_15335 [QPG14153.1]; IYV53_07560 (TreA) [QPG15877.1]
GH43 (2): IYV53_13495 (fragment) [QPG13812.1]; IYV53_13475 [QPG13811.1]
GH68 (1): IYV53_17205 [QPG14471.1]
GH73 (2): IYV53_12600 (FlgJ) [QPG13655.1]; IYV53_07150 (FlgJ) [QPG15799.1]
GH77 (1): IYV53_00940 (MalQ) [QPG14670.1]
GH102 (1): IYV53_03630 (MltA) [QPG15169.1]
GH103 (1): IYV53_04025 (MltB) [QPG15240.1]
GH186 (2): IYV53_07010 [QPG15772.1]; IYV53_11190 [QPG13399.1]
GHnc (3): IYV53_02935 [QPG15040.1]; IYV53_03870 [QPG15212.1]; IYV53_07225 (MltG) [QPG15814.1]
GT2 (11): IYV53_10045 [QPG13200.1]; IYV53_07015 (MdoH) [QPG15773.1]; IYV53_16730 [QPG14388.1]; IYV53_16690 [QPG14381.1]; IYV53_10655 [QPG13303.1]; IYV53_05370 (ArnC) [QPG15482.1]; IYV53_15585 [QPG14194.1]; IYV53_04745 [QPG15363.1]; IYV53_10670 [QPG13306.1]; IYV53_10585 [QPG13289.1]; IYV53_00315 (BcsA) [QPG14549.1]
GT4 (6): IYV53_16710 [QPG14385.1]; IYV53_10660 [QPG13304.1]; IYV53_10580 [QPG13288.1]; IYV53_16715 [QPG14386.1]; IYV53_16680 [QPG14379.1]; IYV53_10640 (WcaL) [QPG13300.1]
GT5 (1): IYV53_00895 (GlgA) [QPG14661.1]
GT8 (1): IYV53_10340 [QPG13248.1]
GT9 (6): IYV53_07495 (fragment) [QPG15865.1]; IYV53_16670 (RfaF) [QPG14377.1]; IYV53_16705 (RfaQ) [QPG14384.1]; IYV53_16695 [QPG14382.1]; IYV53_16720 [QPG14387.1]; IYV53_16675 (RfaC) [QPG14378.1]
GT19 (1): IYV53_13040 (LpxB) [QPG13734.1]
GT20 (2): IYV53_11170 [QPG13395.1]; IYV53_10000 (OtsA) [QPG13192.1]
GT26 (1): IYV53_16220 (RffM) [QPG14293.1]
GT28 (1): IYV53_13690 (MurG) [QPG13851.1]
GT30 (1): IYV53_16725 (WaaA) [QPG16251.1]
GT35 (2): IYV53_00900 (GlgP) [QPG14662.1]; IYV53_00935 (MalP) [QPG14669.1]
GT41 (1): IYV53_12700 [QPG13674.1]
GT51 (3): IYV53_13215 (MrcB) [QPG13764.1]; IYV53_01010 (MrcA) [QPG14684.1]; IYV53_01720 (MtgA) [QPG14817.1]
GT56 (1): IYV53_16230 [QPG14295.1]
GT81 (1): IYV53_07295 [QPG15828.1]
GT83 (1): IYV53_05385 (ArnT) [QPG15485.1]
GT107+GT107 (1): IYV53_12540 [QPG13643.1]
GT111+GT8 (1): IYV53_10595 [QPG13291.1]
GT119 (2): IYV53_05505 (MrdB) [QPG15508.1]; IYV53_13695 (FtsW) [QPG13852.1]
GT120 (1): IYV53_16225 (WzyE) [QPG14294.1]
GT121 (1): IYV53_16685 [QPG14380.1]
GT122 (1): IYV53_10665 [QPG13305.1]
GTnc (1): IYV53_06135 [QPG15616.1]
PL1 (1): IYV53_03335 [QPG15113.1]
PL3 (1): IYV53_02885 [QPG15031.1]
CE4 (1): IYV53_04275 (PuuE) [QPG15273.1]
CE9 (1): IYV53_05645 (NagA) [QPG15530.1]
CE11 (1): IYV53_13660 (LpxC) [QPG13845.1]
AA10+CBM73 (1): IYV53_13635 (GbpA) [QPG13840.1]
CBM5 (1): IYV53_10890 [QPG13347.1]
CBM48+GH13 (2): IYV53_00880 (GlgB) [QPG14658.1]; IYV53_00885 (GlgX) [QPG14659.1]
CBM50 (3): IYV53_04780 (LysM) [QPG15370.1]; IYV53_09825 (MepM) [QPG13159.1]; IYV53_03850 (NlpD) [QPG16133.1]
CBM50+CBM50 (1): IYV53_14920 (AmiB) [QPG16237.1]